Vulcanisaeta distributa DSM 14429

Carbohydrate-active enzymes of this genome, by CAZy family (locus or protein name [GenBank protein]).
Taxonomy ID: 572478
Lineage: cellular organisms; Archaea; Thermoproteati; Thermoproteota; Thermoprotei; Thermoproteales; Thermoproteaceae; Vulcanisaeta; Vulcanisaeta distributa
Glycoside Hydrolases (GH) in 11 proteins; GlycosylTransferases (GT) in 31 proteins

GH1
  Vdis_1585 [ADN50966.1]
GH5
  Vdis_1602 [ADN50980.1]
GH12
  Vdis_1604 [ADN50982.1]
GH13
  Vdis_2000 [ADN51372.1]
GH15
  Vdis_0367 [ADN49772.1]
  Vdis_1674 [ADN51051.1]
GH36
  Vdis_0070 [ADN49485.1]
GH38
  Vdis_2427 [ADN51793.1]
GH57
  Vdis_1020 [ADN50409.1]
  Vdis_1996 [ADN51368.1]
  Vdis_2544 [ADN51908.1]
GT2
  Vdis_0006 [ADN49421.1]
  Vdis_0434 [ADN49835.1]
  Vdis_0485 [ADN49884.1]
  Vdis_0837 [ADN50229.1]
  Vdis_0870 [ADN50261.1]
  Vdis_1509 [ADN50894.1]
  Vdis_1955 [ADN51327.1]
  Vdis_0458 [ADN49858.1]
  Vdis_0463 [ADN49863.1]
  Vdis_0874 [ADN50264.1]
  Vdis_1544 [ADN50927.1]
GT4
  Vdis_0096 [ADN49510.1]
  Vdis_0455 [ADN49855.1]
  Vdis_0472 [ADN49872.1]
  Vdis_0533 [ADN49931.1]
  Vdis_0872 [ADN50262.1]
  Vdis_0873 [ADN50263.1]
  Vdis_0875 [ADN50265.1]
  Vdis_1540 [ADN50923.1]
  Vdis_1545 [ADN50928.1]
  Vdis_2368 [ADN51735.1]
  Vdis_0423 [ADN49824.1]
  Vdis_0457 [ADN49857.1]
  Vdis_0460 (fragment) [ADN49860.1]
  Vdis_0464 [ADN49864.1]
  Vdis_0467 [ADN49867.1]
  Vdis_0469 [ADN49869.1]
  Vdis_1018 (fragment) [ADN50407.1]
GT21
  Vdis_0067 [ADN49482.1]
GT35
  Vdis_1479 [ADN50865.1]
GT66
  Vdis_2064 [ADN51435.1]